Multi-process regulation > circadian clock system > morning element regulation > activation factor (LWD)
Vaccinium macrocarpon, MapMan bin assignment (PLAZA 5.0)

Identifier: 27.1.5.1
Parent bin: Multi-process regulation > circadian clock system > morning element regulation

Genes assigned to this bin (1):
- vmacro22929
